Glycerophospholipid metabolism in Ralstonia solanacearum PSI07
Subsystem of Path2Models BMID000000141629, a genome-scale metabolic model of Ralstonia solanacearum PSI07. It holds 27 reactions and 38 genes.
The model assigns no subsystems; reactions are grouped by the KEGG pathway of their KEGG reaction, so a group may be only a fragment of its pathway. Arrows are two-way because the pipeline did not curate directions.

1. CDP-diacylglycerol:L-serine 3-phosphatidyltransferase (MNXR58187_i), EC 2.7.8.8
   H(+) + CMP + 3-sn-phosphatidyl-L-serine <-> a CDP-diacylglycerol + L-serine  (intracellular)
   Genes: RPSI07_1357 or MetaCyc_GJJ9_1369_MONOMER

2. CTP:phosphatidate cytidyltransferase (MNXR5890_i), EC 2.7.7.41
   H(+) + diphosphate(3-) + a CDP-diacylglycerol <-> H(+) + a 1,2-diacylglycerol-3-phosphate + CTP(3-)  (intracellular)
   Genes: RPSI07_1953 or MetaCyc_GJJ9_1978_MONOMER

3. acyl-CoA:1-acyl-sn-glycerol-3-phosphate 2-O-acyltransferase (MNXR7806_i), EC 2.3.1.51
   a 1,2-diacylglycerol-3-phosphate + CoA <-> 1-acyl-sn-glycerol 3-phosphate + acyl-CoA  (intracellular)
   Genes: RPSI07_2671 or RPSI07_2842 or MetaCyc_GJJ9_925_MONOMER or MetaCyc_GJJ9_1668_MONOMER or MetaCyc_GJJ9_2718_MONOMER or MetaCyc_GJJ9_2887_MONOMER or MetaCyc_GJJ9_4890_MONOMER

4. acyl-CoA:sn-glycerol-3-phosphate 1-O-acyltransferase (MNXR6027_i), EC 2.3.1.15
   CoA + 1-acyl-sn-glycerol 3-phosphate <-> acyl-CoA + sn-glycerol 3-phosphate(2-)  (intracellular)
   Genes: RPSI07_0920 or RPSI07_2344 or MetaCyc_GJJ9_925_MONOMER

5. Phosphatidylglycerol cholinephosphohydrolase (MNXR59313_i), EC 3.1.4.3
   H2O + sn-glycerol 3-phosphate(2-) <-> H(+) + 1,2-diacyl-sn-glycerol + sn-glycerol 3-phosphate(2-)  (intracellular)
   Genes: RPSI07_3091

6. ATP:1,2-diacylglycerol 3-phosphotransferase (MNXR1417_i), EC 2.7.1.107
   H(+) + a 1,2-diacylglycerol-3-phosphate + ADP <-> ATP + 1,2-diacyl-sn-glycerol  (intracellular)
   Genes: RPSI07_1343 or MetaCyc_GJJ9_1355_MONOMER

7. Phosphatidylcholine cholinephosphohydrolase (MNXR26277_i), EC 3.1.4.3
   H(+) + choline phosphate + 1,2-diacyl-sn-glycerol <-> a 1,2-diacyl-sn-glycero-3-phosphocholine + H2O  (intracellular)
   Genes: RPSI07_3091 or MetaCyc_GJJ9_3130_MONOMER

8. Phosphatidylcholine phosphatidohydrolase (MNXR25497_i), EC 3.1.4.4
   H(+) + a 1,2-diacylglycerol-3-phosphate + choline <-> a 1,2-diacyl-sn-glycero-3-phosphocholine + H2O  (intracellular)
   Genes: RPSI07_mp0694 or MetaCyc_GJJ9_4100_MONOMER

9. Phosphatidylcholine 1-acylhydrolase (MNXR56256_i), EC 3.1.1.32
   H(+) + 2-acylglycerophosphocholine + fatty acid anion <-> H(+) + a 1,2-diacyl-sn-glycero-3-phosphocholine + H2O  (intracellular)

10. Phosphatidylcholine 2-acylhydrolase (MNXR59236_i), EC 3.1.1.4
   H(+) + fatty acid anion + 1-acylglycerophosphocholine <-> H(+) + a 1,2-diacyl-sn-glycero-3-phosphocholine + H2O  (intracellular)

11. Phosphatidylethanolamine ethanolaminephosphohydrolase (MNXR56065_i), EC 3.1.4.3
   H2O + sn-glycero-3-phosphoethanolamine zwitterion <-> phosphoethanolamine + 1,2-diacyl-sn-glycerol  (intracellular)
   Genes: RPSI07_3091

12. 1,2-diacyl-sn-glycerol 3-phosphate phosphohydrolase (MNXR4097_i), EC 3.1.3.4, 3.1.3.81
   1,2-diacyl-sn-glycerol + phosphate <-> a 1,2-diacylglycerol-3-phosphate + H2O  (intracellular)
   Genes: RPSI07_1343

13. Phosphatidylethanolamine phosphatidohydrolase (MNXR56087_i), EC 3.1.4.4
   H2O + sn-glycero-3-phosphoethanolamine zwitterion <-> a 1,2-diacylglycerol-3-phosphate + ethanolamine  (intracellular)
   Genes: RPSI07_mp0694

14. CTP:1,2-diacyl-sn-glycerol 3-phosphotransferase (MNXR61271_i), EC 2.7.1.174
   H(+) + a 1,2-diacylglycerol-3-phosphate + CDP <-> 1,2-diacyl-sn-glycerol + CTP(3-)  (intracellular)
   Genes: RPSI07_1343

15. sn-Glycero-3-phosphoethanolamine glycerophosphohydrolase (MNXR2803_i), EC 3.1.4.2, 3.1.4.46
   H2O + sn-glycero-3-phosphoethanolamine zwitterion <-> H(+) + ethanolamine + sn-glycerol 3-phosphate(2-)  (intracellular)
   Genes: RPSI07_2097

16. ethanolamine ammonia-lyase (acetaldehyde-forming) (MNXR1921_i), EC 4.3.1.7
   NH4(+) + acetaldehyde <-> ethanolamine  (intracellular)
   Genes: RPSI07_0360 or RPSI07_0361 or MetaCyc_GJJ9_356_MONOMER or MetaCyc_GJJ9_357_MONOMER

17. L-1-phosphatidylethanolamine:L-serine phosphatidyltransferase (MNXR57369_i), EC 2.7.8.29
   ethanolamine + 3-sn-phosphatidyl-L-serine <-> sn-glycero-3-phosphoethanolamine zwitterion + L-serine  (intracellular)
   Genes: RPSI07_1356

18. Phsophatidyl-L-serine carboxy-lyase (MNXR56304_i), EC 4.1.1.65
   H(+) + 3-sn-phosphatidyl-L-serine <-> CO(2) + sn-glycero-3-phosphoethanolamine zwitterion  (intracellular)
   Genes: RPSI07_1356 or MetaCyc_GJJ9_1368_MONOMER

19. sn-Glycerol-3-phosphate:NAD+ 2-oxidoreductase (MNXR2438_i), EC 1.1.1.261, 1.1.1.8, 1.1.1.94
   H(+) + NADH(2-) + glycerone phosphate <-> sn-glycerol 3-phosphate(2-) + NAD(+)  (intracellular)
   Genes: RPSI07_3052

20. sn-Glycerol-3-phosphate:NADP+ 2-oxidoreductase (MNXR2439_i), EC 1.1.1.261, 1.1.1.94
   H(+) + NADPH + glycerone phosphate <-> NADP(+) + sn-glycerol 3-phosphate(2-)  (intracellular)
   Genes: RPSI07_3052 or MetaCyc_GJJ9_3091_MONOMER

21. sn-Glycerol-3-phosphate:(acceptor) 2-oxidoreductase (MNXR55514_i), EC 1.1.5.3, 1.1.99.5
   H(+) + sn-glycerol 3-phosphate(2-) + FAD <-> H(+) + FADH2 + glycerone phosphate  (intracellular)
   Genes: RPSI07_0451

22. Phosphatidylglycerophosphate phosphohydrolase (MNXR56093_i), EC 3.1.3.27
   H2O + 3-(3-sn-phosphatidyl)-sn-glycerol 1-phosphate <-> sn-glycerol 3-phosphate(2-) + phosphate  (intracellular)
   Genes: RPSI07_0740 or MetaCyc_GJJ9_746_MONOMER

23. sn-Glycero-3-phosphocholine glycerophosphohydrolase (MNXR2802_i), EC 3.1.4.2, 3.1.4.46
   H2O + L-alpha-glycerophosphocholine <-> H(+) + sn-glycerol 3-phosphate(2-) + choline  (intracellular)
   Genes: RPSI07_2097

24. CDP-diacylglycerol:sn-glycerol-3-phosphate 3-phosphatidyltransferase (MNXR1099_i), EC 2.7.8.5
   H(+) + CMP + 3-(3-sn-phosphatidyl)-sn-glycerol 1-phosphate <-> a CDP-diacylglycerol + sn-glycerol 3-phosphate(2-)  (intracellular)
   Genes: RPSI07_2320 or MetaCyc_GJJ9_2362_MONOMER

25. CDP-diacylglycerol:phosphatidylglycerol 3-phosphatidyltransferase (MNXR59314_i), EC 2.7.8.-, 2.7.8.5
   H(+) + CMP + a cardiolipin <-> a CDP-diacylglycerol + sn-glycerol 3-phosphate(2-)  (intracellular)
   Genes: RPSI07_2898 or RPSI07_mp1241

26. R07390 (MNXR56282_i), EC 2.7.8.-
   alditol + a cardiolipin <-> 2 sn-glycerol 3-phosphate(2-)  (intracellular)
   Genes: RPSI07_2898 or RPSI07_mp1241

27. R02744 (MNXR56382_i), EC 3.1.1.5
   H2O + 2-acylglycerophosphocholine <-> H(+) + L-alpha-glycerophosphocholine + fatty acid anion  (intracellular)
   Genes: MetaCyc_GJJ9_4672_MONOMER or MetaCyc_GJJ9_5160_MONOMER or MetaCyc_GJJ9_1783_MONOMER